Photosynthesis > photophosphorylation > photosystem II > assembly > assembly factor (Psb29)
Digitaria exilis, MapMan bin assignment (PLAZA 5.0)

Identifier: 1.1.1.3.10
Parent bin: Photosynthesis > photophosphorylation > photosystem II > assembly

Genes assigned to this bin (2):
- Dexi2A01G0030070
- Dexi2B01G0029030
